Glycine biosynthesis in Vagococcus penaei

Class: Amino-acid biosynthesis. Proteins placed by automatic annotation (unreviewed entries).

Sub-pathway: glycine from L-serine
Step 1 of 1: glycine hydroxymethyltransferase (EC 2.1.2.1). Genes: glyA (BW732_09595, A0A1Q2D7Q6)
  (6R)-5,10-methylene-5,6,7,8-tetrahydrofolate + glycine + H2O = (6S)-5,6,7,8-tetrahydrofolate + L-serine [RHEA:15481]
